Tetrahydrofolate interconversion in Amphiplicatus metriothermophilus

Class: One-carbon metabolism. Proteins placed by automatic annotation (unreviewed entries).

Member: glycine hydroxymethyltransferase (EC 2.1.2.1); D-alanine 2-hydroxymethyltransferase (EC 2.1.2.7). Genes: glyA (SAMN06297382_1023, A0A239PNW9)
  (6R)-5,10-methylene-5,6,7,8-tetrahydrofolate + glycine + H2O = (6S)-5,6,7,8-tetrahydrofolate + L-serine [RHEA:15481]
  (6R)-5,10-methylene-5,6,7,8-tetrahydrofolate + D-alanine + H2O = 2-methylserine + (6S)-5,6,7,8-tetrahydrofolate [RHEA:10064]
Member: methylenetetrahydrofolate reductase (NADH) (EC 1.5.1.54); methylenetetrahydrofolate reductase [NAD(P)H] (EC 1.5.1.20). Genes: SAMN06297382_2895 (A0A239PZR5)
  (6S)-5-methyl-5,6,7,8-tetrahydrofolate + NAD(+) = (6R)-5,10-methylene-5,6,7,8-tetrahydrofolate + NADH + H(+) [RHEA:19821]
Member: methenyltetrahydrofolate cyclohydrolase (EC 3.5.4.9); methylenetetrahydrofolate dehydrogenase (NADP(+)) (EC 1.5.1.5). Genes: folD (SAMN06297382_1874, A0A239PTE4)
  (6R)-5,10-methenyltetrahydrofolate + H2O = (6R)-10-formyltetrahydrofolate + H(+) [RHEA:23700]
  (6R)-5,10-methylene-5,6,7,8-tetrahydrofolate + NADP(+) = (6R)-5,10-methenyltetrahydrofolate + NADPH [RHEA:22812]
